Organism: Tripterygium wilfordii
Source: MapMan bin assignment (PLAZA 5.0)

Genes assigned to this bin (7):
TWI75G0290 TWI79G1077 TWI31G1178 TWI15G0013 TWI32G1136 TWI34G0200 TWI31G0776

MapMan bin: Cytoskeleton organisation > microtubular network > microtubule dynamics > microtubule (MT) plus-end-tracking > MT plus-end-tracking protein (SPR1)
Identifier: 20.1.5.1.3
Parent bin: Cytoskeleton organisation > microtubular network > microtubule dynamics > microtubule (MT) plus-end-tracking
